Pathway: Glycerolipid metabolism - Stutzerimonas frequens
KEGG pathway psed00561
Organism: Stutzerimonas frequens (Prokaryotes > Bacteria > other Gammaproteobacteria > Stutzerimonas)
Genes are placed on KEGG's reference pathway by orthology. The organism may not use every step.
Only part of this genome's gene assignments is listed here.
Class: Metabolism > Lipid metabolism

[Acylglycerol degradation (module M00098, partly present)]
(1) Triacylglycerol => 1,2-Diacyl-sn-glycerol. Triacylglycerol + H2O <=> 1,2-Diacyl-sn-glycerol + Fatty acid (R02250, EC 3.1.1.3). Catalysed by triacylglycerol lipase: DM292_09360.
(2) 1,2-Diacyl-sn-glycerol => 1-Acylglycerol. 1,2-Diacyl-sn-glycerol + H2O <=> 1-Acylglycerol + Fatty acid (R02687, EC 3.1.1.3). Catalysed by triacylglycerol lipase: DM292_09360.
(3) 1-Acylglycerol => Glycerol. Reaction R01351.

[Further reactions]
* sn-Glycerol 3-phosphate => 1-Acyl-sn-glycerol 3-phosphate. sn-Glycerol 3-phosphate + Acyl-CoA <=> 1-Acyl-sn-glycerol 3-phosphate + CoA (R00851, EC 2.3.1.15). Catalysed by glycerol-3-phosphate O-acyltransferase: DM292_05235.
* 1-Acyl-sn-glycerol 3-phosphate => Phosphatidate. Phosphatidate + CoA <=> 1-Acyl-sn-glycerol 3-phosphate + Acyl-CoA (R02241, EC 2.3.1.51). Catalysed by 1-acyl-sn-glycerol-3-phosphate acyltransferase: DM292_19130.
* Glycerol => sn-Glycerol 3-phosphate. ATP + Glycerol <=> ADP + sn-Glycerol 3-phosphate (R00847, EC 2.7.1.30). Catalysed by glycerol kinase: glpK (DM292_11545).
* Acyl phosphate + sn-Glycerol 3-phosphate => 1-Acyl-sn-glycerol 3-phosphate. Acyl phosphate + sn-Glycerol 3-phosphate <=> 1-Acyl-sn-glycerol 3-phosphate + Orthophosphate (R12241, EC 2.3.1.275). Catalysed by acyl phosphate:glycerol-3-phosphate acyltransferase: DM292_15725.
* 1,2-Diacyl-sn-glycerol => Phosphatidate. ATP + 1,2-Diacyl-sn-glycerol <=> ADP + Phosphatidate (R02240, EC 2.7.1.107). Catalysed by diacylglycerol kinase (ATP): DM292_14740.
* D-Glycerate => 2-Phospho-D-glycerate. D-Glycerate + ATP <=> 2-Phospho-D-glycerate + ADP (R08572, EC 2.7.1.165). Catalysed by glycerate 2-kinase: DM292_03065.
* Glycerol <=> D-Glyceraldehyde. Glycerol + NADP+ <=> D-Glyceraldehyde + NADPH + H+ (R01041, EC 1.1.1.2). Catalysed by alcohol dehydrogenase (NADP+): DM292_03540.
* Acyl-[acyl-carrier protein] => Acyl phosphate. Acyl-[acyl-carrier protein] + Orthophosphate <=> Acyl phosphate + Acyl-carrier protein (R12240, EC 2.3.1.274). Catalysed by phosphate acyltransferase: DM292_05635.
